RNA biosynthesis > transcriptional regulation > bZIP  transcription factor superfamily > transcription factor (HY5)
Davidia involucrata, MapMan bin assignment (PLAZA 5.0)

Identifier: 15.5.4.3
Parent bin: RNA biosynthesis > transcriptional regulation > bZIP  transcription factor superfamily

Genes assigned to this bin (3):
- Dinv18232
- Dinv30163
- Dinv15964
